# Butanoate metabolism - Danaus plexippus (monarch butterfly)
KEGG pathway dpl00650
Organism: Danaus plexippus (monarch butterfly) (Eukaryotes > Animals > Insects > Lepidoptera)
Derived from the reference map by orthology, which does not show that the pathway is active here.
Class: Metabolism > Carbohydrate metabolism

## GABA (gamma-Aminobutyrate) shunt (module M00027, complete in this genome)
1. L-Glutamate => 4-Aminobutanoate. L-Glutamate <=> 4-Aminobutanoate + CO2 (R00261, EC 4.1.1.15). Catalysed by glutamate decarboxylase: KGM_214557A.
2. 4-Aminobutanoate <=> Succinate semialdehyde. 4-Aminobutanoate + 2-Oxoglutarate <=> Succinate semialdehyde + L-Glutamate (R01648, EC 2.6.1.19). Catalysed by 4-aminobutyrate aminotransferase / (S)-3-amino-2-methylpropionate transaminase: KGM_206096.
3. Succinate semialdehyde => Succinate. Succinate semialdehyde + NAD+ + H2O <=> Succinate + NADH + H+ (R00713, EC 1.2.1.24). Catalysed by succinate-semialdehyde dehydrogenase: KGM_209167.

## Ketone body biosynthesis, acetyl-CoA => acetoacetate/3-hydroxybutyrate/acetone (module M00088, partly present)
1. Acetyl-CoA <=> Acetoacetyl-CoA. 2 Acetyl-CoA <=> CoA + Acetoacetyl-CoA (R00238, EC 2.3.1.9). Catalysed by acetyl-CoA C-acetyltransferase: KGM_205286.
2. Acetoacetyl-CoA + Acetyl-CoA => (S)-3-Hydroxy-3-methylglutaryl-CoA. (S)-3-Hydroxy-3-methylglutaryl-CoA + CoA <=> Acetyl-CoA + H2O + Acetoacetyl-CoA (R01978, EC 2.3.3.10). Catalysed by hydroxymethylglutaryl-CoA synthase: KGM_214377.
3. (S)-3-Hydroxy-3-methylglutaryl-CoA => Acetoacetate + Acetyl-CoA. (S)-3-Hydroxy-3-methylglutaryl-CoA <=> Acetyl-CoA + Acetoacetate (R01360, EC 4.1.3.4). Catalysed by hydroxymethylglutaryl-CoA lyase: KGM_201755.
4. Acetoacetate <=> (R)-3-Hydroxybutanoate. (R)-3-Hydroxybutanoate + NAD+ <=> Acetoacetate + NADH + H+ (R01361, EC 1.1.1.30). Catalysed by 3-hydroxybutyrate dehydrogenase: KGM_203159, KGM_206668, KGM_209267.
5. From the product of step 3: Acetoacetate => Acetone. Reaction R01366. No gene is listed for this step.

## Further reactions
- Acetoacetate <=> Acetoacetyl-CoA. Succinyl-CoA + Acetoacetate <=> Succinate + Acetoacetyl-CoA (R00410, EC 2.8.3.5). Catalysed by 3-oxoacid CoA-transferase: KGM_200923B.
- Butanoyl-CoA => Crotonoyl-CoA. Butanoyl-CoA + FAD <=> FADH2 + Crotonoyl-CoA (R01175, EC 1.3.8.1). Catalysed by butyryl-CoA dehydrogenase: KGM_212770.
- Crotonoyl-CoA <=> (S)-3-Hydroxybutanoyl-CoA. (S)-3-Hydroxybutanoyl-CoA <=> Crotonoyl-CoA + H2O (R03026, EC 4.2.1.17). Catalysed by enoyl-CoA hydratase: KGM_200362; enoyl-CoA hydratase / long-chain 3-hydroxyacyl-CoA dehydrogenase: KGM_211087.
- (S)-3-Hydroxybutanoyl-CoA <=> Acetoacetyl-CoA. (S)-3-Hydroxybutanoyl-CoA + NAD+ <=> Acetoacetyl-CoA + NADH + H+ (R01975, EC 1.1.1.35). Catalysed by 3-hydroxyacyl-CoA dehydrogenase: KGM_213171, KGM_213213.
- 2-Oxoglutarate => 2-Hydroxyglutarate. 2-Hydroxyglutarate + FAD <=> 2-Oxoglutarate + FADH2 (R03534, EC 1.1.99.2). Catalysed by 2-hydroxyglutarate dehydrogenase: KGM_205781.

## Compounds on the reference map, across all species
Pyruvate; Acetyl-CoA; L-Glutamate; 2-Oxoglutarate; Succinate; Succinyl-CoA; Fumarate; Methanol; Butanoyl-CoA; Acetoacetate; Acetone; Succinate semialdehyde; Butanoic acid; Acetoacetyl-CoA; 4-Aminobutanoate; (S)-3-Hydroxy-3-methylglutaryl-CoA; (R)-Malate; Diacetyl; (R)-Acetoin; Crotonoyl-CoA; 4-Hydroxybutanoic acid; (R)-3-Hydroxybutanoate; (S)-3-Hydroxybutanoyl-CoA; Maleic acid; Butanal; (S)-Acetoin; Propan-2-ol; Vinylacetyl-CoA; Glutaconyl-1-CoA; Butanoylphosphate; 2-Hydroxyglutarate; (R,R)-Butane-2,3-diol; (S,S)-Butane-2,3-diol; 2-Hydroxyglutaryl-CoA; (R)-3-Hydroxybutanoyl-CoA; (R)-3-((R)-3-Hydroxybutanoyloxy)butanoate; (S)-2-Acetolactate; 1-Butanol; Poly-beta-hydroxybutyrate; 3-Butynoate; 3-Butyn-1-al; 3-Butyn-1-ol; 4-Hydroxybutyryl-CoA; Methyl acetate; meso-2,3-Butanediol; Propane; Butane

## Modules complete in this genome
- GABA (gamma-Aminobutyrate) shunt (M00027)

## Related pathways
- Glycolysis / Gluconeogenesis; Citrate cycle (TCA cycle); Alanine, aspartate and glutamate metabolism; Arginine and proline metabolism; Pyruvate metabolism; Vitamin B6 metabolism
